Organism: Erythranthe guttata

Inferred computationally, by protein orthology, from the curated rice pathway; names of forms and residue numbers follow that pathway's proteins.

Steps (the source gives no order; links and order are inferred where one step's product is used by another), forming a cycle whose starting point here is arbitrary:

Step 1. Arsenite export Lsi2
Inputs: arsenite(3-) [cytosol]
Outputs: arsenite(3-) [extracellular region]
Enzyme or catalyst: Migut.F00320.1 [plasma membrane], arsenite transmembrane transporter activity
Next: step 2, step 3

Step 2. Arsenite import by aquaporins
Inputs: arsenite(3-) [extracellular region]
Outputs: arsenite(3-) [cytosol]
Enzyme or catalyst: Aquaporins [plasma membrane], arsenite transmembrane transporter activity
Where:
  Aquaporins = any of Homologues of Lsi1, Homologues of NIP3;1, Homologues of NIP3;2
  Homologues of Lsi1 = any of Migut.H02554.1, Migut.M00994.1
  Homologues of NIP3;1 = any of Migut.N01166.1, Migut.I00715.1, Migut.H02551.1
  Homologues of NIP3;2 = any of Migut.N01325.1, Migut.J00549.1, Migut.N02601.1, Migut.B01762.1, Migut.B00071.1, Migut.A00738.1, Migut.F01419.1, Migut.F02008.1, Migut.E01085.1, Migut.D02276.1, Migut.F00699.1
Next: step 1

Step 3. Arsenite import by NRAMP1
Inputs: arsenite(3-) [extracellular region]
Outputs: arsenite(3-) [cytosol]
Enzyme or catalyst: Migut.D01123.1 [plasma membrane], arsenite transmembrane transporter activity
Next: step 1

Step 4. Arsenate import by PT8
Inputs: arsenate [extracellular region]
Outputs: arsenate [cytosol]
Enzyme or catalyst: Homologues of PT8 [plasma membrane], arsenate ion transmembrane transporter activity
Where:
  arsenate = arsenic acid
  Homologues of PT8 = any of Migut.F01053.1, Migut.B00684.1, Migut.B00858.1, Migut.G00527.1, Migut.G00531.1, Migut.G00530.1, Migut.G00525.1, Migut.N02199.1, Migut.G00532.1, Migut.D00422.1, Migut.G00524.1, Migut.G00526.1, Migut.B00910.1, Migut.G00529.1, Migut.G00528.1

Step 5. Arsenate import by PT1
Inputs: arsenate [extracellular region]
Outputs: arsenate [cytosol]
Enzyme or catalyst: Homologues of PT8 [plasma membrane], arsenate ion transmembrane transporter activity

Step 6. DMAA import
Inputs: DMAA [extracellular region]
Outputs: DMAA [cytosol]
Enzyme or catalyst: Homologues of Lsi1 [plasma membrane], obsolete inorganic molecular entity transmembrane transporter activity
Where:
  DMAA = dimethylarsinic acid

Step 7. MMAA import
Inputs: MMAA [extracellular region]
Outputs: MMAA [cytosol]
Where:
  MMAA = methylarsonic acid

Step 8. Arsenate import by PT4
Inputs: arsenate [extracellular region]
Outputs: arsenate [cytosol]
Enzyme or catalyst: Homologues of PT8 [plasma membrane], arsenate ion transmembrane transporter activity

Participating genes (33): Migut.A00738.1, Migut.B00071.1, Migut.B00684.1, Migut.B00858.1, Migut.B00910.1, Migut.B01762.1, Migut.D00422.1, Migut.D01123.1, Migut.D02276.1, Migut.E01085.1, Migut.F00320.1, Migut.F00699.1, Migut.F01053.1, Migut.F01419.1, Migut.F02008.1, Migut.G00524.1, Migut.G00525.1, Migut.G00526.1, Migut.G00527.1, Migut.G00528.1, Migut.G00529.1, Migut.G00530.1, Migut.G00531.1, Migut.G00532.1, Migut.H02551.1, Migut.H02554.1, Migut.I00715.1, Migut.J00549.1, Migut.M00994.1, Migut.N01166.1, Migut.N01325.1, Migut.N02199.1, Migut.N02601.1

These steps make up the pathway: Arsenic uptake and detoxification
Plant Reactome R-MGU-9618218; GO: arsenate ion transmembrane transport (GO:1901684)

Parent pathway: Response to heavy metals